AGORA2 Mycobacterium tuberculosis variant pinnipedii MP2: Starch and sucrose metabolism
Organism: Mycobacterium tuberculosis variant pinnipedii MP2
14 reactions and 10 genes.
Reactions are grouped by the subsystem they have in other AGORA2 strains.

1. 1,4-beta-D-Glucan glucohydrolase, EC 3.2.1.21
   cellobiose + H2O => 2 D-glucose  (cytoplasm)
   Genes: Mycobacterium_tuberculosis_variant_pinnipedii_MP2__.RAST.CDS.2913

2. beta-glucosidase (methyl-alpha-D-glucoside), EC 3.2.1.21
   H2O + alpha-Methyl-D-glucoside <=> D-glucose + methanol  (cytoplasm)
   Genes: Mycobacterium_tuberculosis_variant_pinnipedii_MP2__.RAST.CDS.2913

3. beta-glucosidase, EC 3.2.1.21
   H2O + beta-Methylglucoside <=> D-glucose + methanol  (cytoplasm)
   Genes: Mycobacterium_tuberculosis_variant_pinnipedii_MP2__.RAST.CDS.2913

4. Maltose phosphorylase, EC 2.4.1.8
   Maltose + phosphate <=> beta D-Glucose 1-phosphate + D-glucose  (cytoplasm)
   Genes: Mycobacterium_tuberculosis_variant_pinnipedii_MP2__.RAST.CDS.1567 and Mycobacterium_tuberculosis_variant_pinnipedii_MP2__.RAST.CDS.1567

5. alpha,alpha-Trehalose:orthophosphate beta-D-glucosyltransferase, EC 2.4.1.64
   phosphate + Trehalose <=> beta D-Glucose 1-phosphate + D-glucose  (cytoplasm)
   Genes: Mycobacterium_tuberculosis_variant_pinnipedii_MP2__.RAST.CDS.1567 and Mycobacterium_tuberculosis_variant_pinnipedii_MP2__.RAST.CDS.1567

6. glycogen phosphorylase
   Glycogen + phosphate => D-Glucose 1-phosphate  (cytoplasm)
   Genes: Mycobacterium_tuberculosis_variant_pinnipedii_MP2__.RAST.CDS.655

7. alpha,alpha-trehalose-phosphate synthase (UDP-forming), EC 2.4.1.15
   D-Glucose 6-phosphate + UDPglucose => H+ + alpha,alpha-Trehalose 6-phosphate + UDP  (cytoplasm)
   Genes: Mycobacterium_tuberculosis_variant_pinnipedii_MP2__.RAST.CDS.2203

8. trehalose-phosphatase, EC 3.1.3.12
   H2O + alpha,alpha-Trehalose 6-phosphate => phosphate + Trehalose  (cytoplasm)
   Genes: Mycobacterium_tuberculosis_variant_pinnipedii_MP2__.RAST.CDS.1638 or Mycobacterium_tuberculosis_variant_pinnipedii_MP2__.RAST.CDS.3193

9. maltose trehalose isomerase, EC 5.4.99.16
   Trehalose <=> Maltose  (cytoplasm)
   Genes: Mycobacterium_tuberculosis_variant_pinnipedii_MP2__.RAST.CDS.2848

10. Amylomaltase (maltotriose), EC 2.4.1.25
   Maltose + maltotriose => D-glucose + Maltotetraose  (cytoplasm)
   Genes: Mycobacterium_tuberculosis_variant_pinnipedii_MP2__.RAST.CDS.3098 or Mycobacterium_tuberculosis_variant_pinnipedii_MP2__.RAST.CDS.3097

11. Amylomaltase (maltotetraose), EC 2.4.1.25
   Maltose + Maltotetraose => D-glucose + maltopentaose  (cytoplasm)
   Genes: Mycobacterium_tuberculosis_variant_pinnipedii_MP2__.RAST.CDS.3098 or Mycobacterium_tuberculosis_variant_pinnipedii_MP2__.RAST.CDS.3097

12. Amylomaltase (maltopentaose), EC 2.4.1.25
   Maltose + maltopentaose => D-glucose + Maltohexaose  (cytoplasm)
   Genes: Mycobacterium_tuberculosis_variant_pinnipedii_MP2__.RAST.CDS.3097 or Mycobacterium_tuberculosis_variant_pinnipedii_MP2__.RAST.CDS.3098

13. Amylomaltase (maltohexaose), EC 2.4.1.25
   Maltose + Maltohexaose => D-glucose + maltoheptaose  (cytoplasm)
   Genes: Mycobacterium_tuberculosis_variant_pinnipedii_MP2__.RAST.CDS.3098 or Mycobacterium_tuberculosis_variant_pinnipedii_MP2__.RAST.CDS.3097

14. Alpha-Glucosidase, EC 3.2.1.20
   H2O + Maltose => 2 D-glucose  (cytoplasm)
   Genes: Mycobacterium_tuberculosis_variant_pinnipedii_MP2__.RAST.CDS.634